Pathway: mTOR signaling pathway - Hetaerina americana (American ruby spot damselfly)
KEGG pathway hamr04150
Organism: Hetaerina americana (American ruby spot damselfly) (Eukaryotes > Animals > Insects > other Insecta)
Genes are placed on KEGG's reference pathway by orthology. The organism may not use every step.
Class: Environmental Information Processing > Signal transduction

The mammalian (mechanistic) target of rapamycin (mTOR) is a highly conserved serine/threonine protein kinase, which exists in two complexes termed mTOR complex 1 (mTORC1) and 2 (mTORC2). mTORC1 contains mTOR, Raptor, PRAS40, Deptor, mLST8, Tel2 and Tti1. mTORC1 is activated by the presence of growth factors, amino acids, energy status, stress and oxygen levels to regulate several biological processes, including lipid metabolism, autophagy, protein synthesis and ribosome biogenesis. On the other hand, mTORC2, which consists of mTOR, mSin1, Rictor, Protor, Deptor, mLST8, Tel2 and Tti1, responds to growth factors and controls cytoskeletal organization, metabolism and survival.

## Interactions and regulation (reference wiring, genes placed by orthology)
- gb/JhI-21/mnd binds 139699088 [SLC3A2].

## Genes
- gb (139690818): (RefSeq) large neutral amino acids transporter small subunit 1 [K13780]
- JhI-21 (139693748): (RefSeq) large neutral amino acids transporter small subunit 1 isoform X1 [K13780]
- mnd (139693916): (RefSeq) Y+L amino acid transporter 2 [K13780]
- 139699088: maltase A1-like [K06519]
- 139694965: neutral amino acid transporter 9-like [K14995]
- 139698344: V-type proton ATPase catalytic subunit [K02145; EC 7.1.2.2]
- Vha55 (139687470): (RefSeq) V-type proton ATPase subunit [K02147]
- Vha44 (139700177): (RefSeq) V-type proton ATPase subunit [K02148]
